A pathway in Danio rerio.

Interactions:
- Low-invasive ovarian cancer leads to High-invasive ovarian cancer
- Glucose leads to LO018309.1 (LOC571431)
- LO018309.1 (LOC571431) leads to jak1
- jak1 leads to stat3 {P at Tyr705}
- D-Glutamine leads to (mapk3, mapk1)
- D-Glutamine leads to [TCA cycle] [mitochondria]
- (mapk3, mapk1) leads to stat3 {P at Ser727}
- stat3 {P at Ser727} leads to [TCA cycle] [mitochondria]
- [TCA cycle] [mitochondria] leads to stat3 {P at Tyr705}
- stat3 {P at Tyr705} leads to Glucose
- Glucose leads to Pyruvate
- Pyruvate leads to Lactate (promoted by stat3 {P at Tyr705})

Genes and proteins (5): stat3, mapk3, jak1, mapk1, LOC571431

Metabolites: Lactate (HMDB0000190), D-Glutamine (HMDB0003423), Pyruvate (HMDB0000243), Glucose (HMDB0000122)

Pathway name: TCA cycle nutrient use and invasiveness of ovarian cancer
Organism: Danio rerio. WikiPathways WP2868.
This pathway was inferred from Homo sapiens pathway WP2868.gpml (WP2868_r137132) with a 100.0% conversion rate.
Classified as: reproductive system disease; altered citric acid cycle pathway; cancer pathway; ovarian cancer; cancer

Schematic showing the shift in nutrient utilization in TCA cycle with increasing degree of invasiveness. Low-invasive ovarian cancer (OVCA) cells are glucose dependent for their TCA cycle pool. With increasing invasiveness in cancer cells, dominant nutrient which feeds the TCA cycle shifts from glucose to Gln. In high-invasive OVCA cells, Gln dominates the TCA cycle. In low-invasive OVCA cells, glucose activates Jak1, which activates STAT3 by tyrosine phosphorylation, thereby regulating glycolysis in cancer cells. In highinvasive OVCA cells, besides glucose's role in activating STAT3 tyrosine phosphorylation, glutamine activates JAK1 through TCA cycle to further activate STAT3 by tyrosine phosphorylation and thus regulate glycolysis. Further, Gln activates Erk1/2, which subsequently activates STAT3 by serine phosphorylation selectively in high-invasive OVCA cells. The serine phosphorylation of STAT3 enhances oxidative phosphorylation in mitochondria by interaction with mitochondrial complexes I and II, thereby increasing TCA cycle activity in high-invasive OVCA cells. Protein phosphorylation sites were added based on information from PhosphoSitePlus (R), www.phosphosite.org.

Proteins on this pathway have targeted assays available via the CPTAC Assay Portal.

Linked pathways: TCA cycle
Diagram labels: Legend; Cancer stage; Complex I NADH-ubiquinone; Complex II Succinate-ubiquinone; Mitochondria
Literature for components:
- stat3 {P at Tyr705}: PMID 24799285
- stat3 {P at Ser727}: PMID 24799285
References:
- Yang L et al. (2014) Metabolic shifts toward glutamine regulate tumor growth, invasion and bioenergetics in ovarian cancer. Mol Syst Biol. PMID 24799285
- Hornbeck PV et al. (2015) PhosphoSitePlus, 2014: mutations, PTMs and recalibrations. Nucleic Acids Res. PMID 25514926